Organism: Oryza barthii

Inferred computationally, by protein orthology, from the curated rice pathway; names of forms and residue numbers follow that pathway's proteins.

Steps (the source gives no order; links and order are inferred where one step's product is used by another):

(1) Formation of FDML1:FDML2 heterodimer
Inputs: OBART02G13050 + OBART01G01710
Outputs: FDML1:FDML2 heterodimer
Compartment: cytosol
Where:
  FDML1:FDML2 heterodimer = complex of OBART02G13050, OBART01G01710
Leads to: step 2

(2) Translocation of FDML1:FDML2 heterodimer
Inputs: FDML1:FDML2 heterodimer
Outputs: FDML1:FDML2 heterodimer
Compartment: cytosol

(3) Formation of Hd3a:14-3-3protein heterotetramer
Inputs: 2 OBART08G15510 + 2 OBART06G03790
Outputs: Hd3a:GF14C heterotetramer
Compartment: cytosol
Where:
  Hd3a:GF14C heterotetramer = complex of 2 OBART08G15510, 2 OBART06G03790
Leads to: step 4

(4) Translocation of Hd3a:14-3-3 protein heterotetramer
Inputs: Hd3a:GF14C heterotetramer
Outputs: Hd3a:GF14C heterotetramer
Compartment: cytosol

(5) Formation of MADS14:MADS15 heterodimer
Inputs: OBART03G34520 + OBART07G00700
Outputs: MADS14:MADS15 heterodimer
Compartment: nucleoplasm
Where:
  MADS14:MADS15 heterodimer = complex of OBART03G34520, OBART07G00700

(6) Formation of MADS1:MADS58 heterodimer
Inputs: OBART05G06600 + OBART03G08330
Outputs: MADS1:MADS58 heterodimer
Compartment: nucleoplasm
Where:
  MADS1:MADS58 heterodimer = complex of OBART03G08330, OBART05G06600

(7) Formation of MADS1:MADS13 heterodimer
Inputs: OBART12G05940 + OBART03G08330
Outputs: MADS1:MADS13 heterodimer
Compartment: nucleoplasm
Where:
  MADS1:MADS13 heterodimer = complex of OBART03G08330, OBART12G05940

(8) Formation of MADS1:MADS3 heterodimer
Inputs: OBART01G06520 + OBART03G08330
Outputs: MADS1:MADS3 heterodimer
Compartment: nucleoplasm
Where:
  MADS1:MADS3 heterodimer = complex of OBART03G08330, OBART01G06520

Participating genes (10): OBART01G01710, OBART01G06520, OBART02G13050, OBART03G08330, OBART03G34520, OBART05G06600, OBART06G03790, OBART07G00700, OBART08G15510, OBART12G05940

Pathway: Flower development
Plant Reactome R-OBA-9609102; GO: flower development (GO:0009908)

Part of: Reproductive structure development